One subsystem of EMBL GEMs Streptomyces acidiscabies 84 104, a genome-scale metabolic model of Streptomyces acidiscabies 84 104: 3 reactions and 8 genes.
The model file names no subsystems; reactions are grouped by the subsystem or pathway that their identifiers have in BiGG, VMH, KEGG or MetaCyc, so a group may be only a fragment of its pathway.

1. Acetyl-CoA synthase (propionate), EC 6.2.1.17
   ATP + Coenzyme A + Propionate (n-C3:0) -> AMP + Propanoyl-CoA + Diphosphate  (cytosol)
   Genes: acs [WP_010350949_1] or ACSCB5_RS04050 [WP_010359242_1] or ACSCB5_RS31410 [WP_029184709_1]

2. Propionyl-CoA carboxylase, EC 6.4.1.3
   ATP + Bicarbonate + Propanoyl-CoA -> ADP + H+ + (S)-Methylmalonyl-CoA + Phosphate  (cytosol)
   Genes: (ACSCB5_RS36075 [WP_010350195_1] and ACSCB5_RS39210 [WP_010357786_1]) or (ACSCB5_RS11645 [WP_010354566_1] and ACSCB5_RS39215 [WP_010357785_1]) or (ACSCB5_RS39215 [WP_010357785_1] and ACSCB5_RS39210 [WP_010357786_1])

3. (S)-Methylmalonate semialdehyde:NAD+ oxidoreductase (CoA-propanoylating), EC 1.2.1.27
   Coenzyme A + Nicotinamide adenine dinucleotide + (S)-Methylmalonate semialdehyde -> CO2 + Nicotinamide adenine dinucleotide - reduced + Propanoyl-CoA  (cytosol)
   Genes: mmsA [WP_010350113_1]

Subsystem: Propanoate metabolism